Pyruvate metabolism in Virgibacillus massiliensis Vm 5
Subsystem of AGORA2 Virgibacillus massiliensis Vm 5, a genome-scale metabolic model of Virgibacillus massiliensis Vm 5, version 2.01. It holds 14 reactions and 33 genes.

reaction | equation | compartment | EC | gene rule | PMID
AACGLYDH: aldehyde dehydrogenase (aminoacetaldehyde, nad[c]) | Aminoacetaldehyde + Water + Nicotinamide adenine dinucleotide ⇌ Glycine + 2 proton + Nicotinamide adenine dinucleotide - reduced | cytosol | 1.2.1.3 | BN990_RS09715 or BN990_RS20855 or BN990_RS06025 or BN990_RS05945 or BN990_RS00375 or BN990_RS12775 or BN990_RS13270 | -
ACCOACL: Acetyl-CoA:carbon-dioxide ligase (ADP-forming) | Acetyl-CoA + Carboxybiotin-carboxyl-carrier protein → Holocarboxylase (biotin covalent bound to Lys residue of apoC) + Malonyl-CoA | cytosol | 6.4.1.2 | (BN990_RS09700 or BN990_RS07780) and (BN990_RS09700 or BN990_RS07785) | -
AKGS: 2-Oxogluterate synthase | Carbon dioxide + Nicotinamide adenine dinucleotide - reduced + Succinyl-CoA → 2-Oxoglutarate + Coenzyme A + Nicotinamide adenine dinucleotide | cytosol | 1.2.4.2, 1.8.1.4, 2.3.1.61 | BN990_RS14775 or BN990_RS14770 | -
ALCD19: alcohol dehydrogenase (glycerol) | D-Glyceraldehyde + proton + Nicotinamide adenine dinucleotide - reduced ⇌ Glycerol + Nicotinamide adenine dinucleotide | cytosol | 1.1.1.1 | BN990_RS07620 or BN990_RS12520 or BN990_RS13515 or BN990_RS05215 | -
ALCD4: alcohol dehydrogenase (butanol) | butanol + Nicotinamide adenine dinucleotide ⇌ Butanal + proton + Nicotinamide adenine dinucleotide - reduced | cytosol | 1.1.1.- | unknown gene and BN990_RS02290 | -
DHAPT: Dihydroxyacetone phosphotransferase | glycerone + Phosphoenolpyruvate → Dihydroxyacetone phosphate + Pyruvate | cytosol | 2.7.1.121 | BN990_RS05575 or BN990_RS05575 or BN990_RS05570 or BN990_RS05565 | -
MGSA: Methylglyoxal Synthase | Dihydroxyacetone phosphate → methylglyoxal + hydrogenphosphate | cytosol | 4.2.3.3 | BN990_RS10195 | -
LGTHL: Lactoylglutathione Lyase | Reduced glutathione + methylglyoxal → (R)-S-lactoylglutathionate(1-) | cytosol | 4.4.1.5 | BN990_RS18760 or BN990_RS10950 or BN990_RS12805 | -
GLYOX: Hydroxyacylglutathione Hydrolase | Water + (R)-S-lactoylglutathionate(1-) → Reduced glutathione + proton + D-lactate | cytosol | 3.1.2.6 | BN990_RS09740 or BN990_RS09410 | -
LCADi: Lactaldehyde Dehydrogenase | Water + (S)-lactaldehyde + Nicotinamide adenine dinucleotide → 2 proton + L-lactate + Nicotinamide adenine dinucleotide - reduced | cytosol | 1.2.1.22 | BN990_RS20965 or (BN990_RS16615 and BN990_RS16615) | -
ME2: Malic Enzyme (NADP) | L-malate + Nicotinamide adenine dinucleotide phosphate → Carbon dioxide + Nicotinamide adenine dinucleotide phosphate - reduced + Pyruvate | cytosol | 1.1.1.40 | BN990_RS07770 | -
PTAr: phosphotransacetylase | Acetyl-CoA + hydrogenphosphate ⇌ Acetyl phosphate + Coenzyme A | cytosol | 2.3.1.8 | BN990_RS09650 or BN990_RS02545 | -
ACKr: acetate kinase | Acetate + ATP ⇌ Acetyl phosphate + ADP | cytosol | 2.7.2.1 | BN990_RS07695 | -
ACYP_2: acylphosphatase (2) | Acetyl phosphate + Water → Acetate + proton + hydrogenphosphate | cytosol | 3.6.1.7 | BN990_RS10410 | -

Genes: BN990_RS09715, BN990_RS20855, BN990_RS06025, BN990_RS05945, BN990_RS00375, BN990_RS12775, BN990_RS13270, BN990_RS09700, BN990_RS07780, BN990_RS07785, BN990_RS07695, BN990_RS10410, BN990_RS14775, BN990_RS14770, BN990_RS07620, BN990_RS12520, BN990_RS13515, BN990_RS05215, BN990_RS02290, BN990_RS05575, BN990_RS05570, BN990_RS05565, BN990_RS09740, BN990_RS09410, BN990_RS20965, BN990_RS16615, BN990_RS18760, BN990_RS10950, BN990_RS12805, BN990_RS07770, BN990_RS10195, BN990_RS09650, BN990_RS02545